A KEGG organism pathway
Organism: Arcobacter cloacae (Prokaryotes > Bacteria > Campylobacterota > Arcobacter)
The steps and any description are KEGG's general ones. This genome's genes are matched to them by orthology.

[Reaction sequence 1]
1) Phosphatidate => CDP-diacylglycerol. CTP + Phosphatidate <=> Diphosphate + CDP-diacylglycerol (R01799, EC 2.7.7.41). Catalysed by phosphatidate cytidylyltransferase: cdsA (ACLO_0190).
2) CDP-diacylglycerol => Phosphatidylserine. CDP-diacylglycerol + L-Serine <=> CMP + Phosphatidylserine (R01800, EC 2.7.8.8). Catalysed by CDP-diacylglycerol---serine O-phosphatidyltransferase: pssA (ACLO_1397).
3) Phosphatidylserine => Phosphatidylethanolamine. Phosphatidylserine <=> Phosphatidylethanolamine + CO2 (R02055, EC 4.1.1.65). Catalysed by phosphatidylserine decarboxylase: psd (ACLO_2477).

[Further reactions]
* 1,2-Diacyl-sn-glycerol => Phosphatidate. ATP + 1,2-Diacyl-sn-glycerol <=> ADP + Phosphatidate (R02240, EC 2.7.1.107). Catalysed by diacylglycerol kinase (ATP): dgkA (ACLO_2647).
* Phosphatidylcholine => 1-Acyl-sn-glycero-3-phosphocholine. Phosphatidylcholine + H2O <=> 1-Acyl-sn-glycero-3-phosphocholine + Fatty acid (R01315, EC 3.1.1.4). Catalysed by phospholipase A1/A2: pldA (ACLO_0949).
* Phosphatidylcholine => 2-Acyl-sn-glycero-3-phosphocholine. Phosphatidylcholine + H2O <=> 2-Acyl-sn-glycero-3-phosphocholine + Fatty acid (R01316, EC 3.1.1.32). Catalysed by phospholipase A1/A2: pldA.
* sn-Glycerol 3-phosphate <=> Glycerone phosphate. sn-Glycerol 3-phosphate + NAD+ <=> Glycerone phosphate + NADH + H+ (R00842, EC 1.1.1.94). Catalysed by glycerol-3-phosphate dehydrogenase (NAD(P)+): gpsA (ACLO_0026).
* 1-Acyl-sn-glycerol 3-phosphate => Phosphatidate. Phosphatidate + CoA <=> 1-Acyl-sn-glycerol 3-phosphate + Acyl-CoA (R02241, EC 2.3.1.51). Catalysed by 1-acyl-sn-glycerol-3-phosphate acyltransferase: plsC (ACLO_2430).
* sn-Glycerol 3-phosphate <=> Glycerone phosphate. sn-Glycerol 3-phosphate + NADP+ <=> Glycerone phosphate + NADPH + H+ (R00844, EC 1.1.1.94). Catalysed by glycerol-3-phosphate dehydrogenase (NAD(P)+): gpsA.
* sn-Glycerol 3-phosphate => 1-Acyl-sn-glycerol 3-phosphate. Acyl phosphate + sn-Glycerol 3-phosphate <=> 1-Acyl-sn-glycerol 3-phosphate + Orthophosphate (R12241, EC 2.3.1.275). Catalysed by acyl phosphate:glycerol-3-phosphate acyltransferase: plsY (ACLO_2379).
* Phosphatidylserine => 2-Acyl-sn-glycero-3-phosphoserine. Phosphatidylserine + H2O <=> 2-Acyl-sn-glycero-3-phosphoserine + Fatty acid (R04034, EC 3.1.1.32). Catalysed by phospholipase A1/A2: pldA.
* Phosphatidylethanolamine => 1-Acyl-sn-glycero-3-phosphoethanolamine. Phosphatidylethanolamine + H2O <=> 1-Acyl-sn-glycero-3-phosphoethanolamine + Fatty acid (R02053, EC 3.1.1.4). Catalysed by phospholipase A1/A2: pldA.
* Phosphatidylethanolamine => 2-Acyl-sn-glycero-3-phosphoethanolamine. Phosphatidylethanolamine + H2O <=> 2-Acyl-sn-glycero-3-phosphoethanolamine + Fatty acid (R02054, EC 3.1.1.32). Catalysed by phospholipase A1/A2: pldA.
* 2-Acyl-sn-glycero-3-phosphoethanolamine => Phosphatidylethanolamine. Acyl-[acyl-carrier protein] + 2-Acyl-sn-glycero-3-phosphoethanolamine <=> Acyl-carrier protein + Phosphatidylethanolamine (R04864, EC 2.3.1.40). Catalysed by acyl-[acyl-carrier-protein]-phospholipid O-acyltransferase / long-chain-fatty-acid--[acyl-carrier-protein] ligase: aas (ACLO_0317).
* CDP-diacylglycerol => Phosphatidylglycerophosphate. CDP-diacylglycerol + sn-Glycerol 3-phosphate <=> CMP + Phosphatidylglycerophosphate (R01801, EC 2.7.8.5). Catalysed by CDP-diacylglycerol---glycerol-3-phosphate 3-phosphatidyltransferase: pgsA (ACLO_0967).
* Phosphatidylglycerophosphate => Phosphatidylglycerol. Phosphatidylglycerophosphate + H2O <=> Phosphatidylglycerol + Orthophosphate (R02029, EC 3.1.3.27). Catalysed by phosphatidylglycerophosphatase A: pgpA (ACLO_0119).

Name of this pathway: Glycerophospholipid metabolism - Arcobacter cloacae
KEGG pathway aclo00564
Class: Metabolism > Lipid metabolism

[Modules complete in this genome]
* Phosphatidylethanolamine (PE) biosynthesis, PA => PS => PE (M00093)
